# Thiamine metabolism - Mycolicibacterium holsaticum
KEGG pathway mhol00730
Organism: Mycolicibacterium holsaticum (Prokaryotes > Bacteria > Actinomycetota > Mycolicibacterium)
Projected from a reference pathway through KEGG orthologs, so not all of it need apply to this organism.
Only part of this genome's gene assignments is listed here.
Class: Metabolism > Metabolism of cofactors and vitamins

[Thiamine biosynthesis, archaea, AIR (+ NAD+) => TMP/TPP (module M00896, partly present)]
1. Glycine + NAD+ => ADP-5-ethyl-4-methylthiazole-2-carboxylate. Reaction R12026.
2. ADP-5-ethyl-4-methylthiazole-2-carboxylate => 2-(2-Carboxy-4-methylthiazol-5-yl)ethyl phosphate. Reaction R10711.
3. New starting compound: Aminoimidazole ribotide => 4-Amino-2-methyl-5-(phosphooxymethyl)pyrimidine. Aminoimidazole ribotide + S-Adenosyl-L-methionine <=> 4-Amino-2-methyl-5-(phosphooxymethyl)pyrimidine + 5'-Deoxyadenosine + L-Methionine + Formate + CO (R03472, EC 4.1.99.17). Catalysed by phosphomethylpyrimidine synthase: thiC (K3U96_23590).
4. 4-Amino-2-methyl-5-(phosphooxymethyl)pyrimidine => 4-Amino-5-hydroxymethyl-2-methylpyrimidine diphosphate. ATP + 4-Amino-2-methyl-5-(phosphooxymethyl)pyrimidine <=> ADP + 4-Amino-5-hydroxymethyl-2-methylpyrimidine diphosphate (R04509, EC 2.7.4.7). Catalysed by hydroxymethylpyrimidine/phosphomethylpyrimidine kinase: thiD (K3U96_23595).
5. 4-Amino-5-hydroxymethyl-2-methylpyrimidine diphosphate + 2-(2-Carboxy-4-methylthiazol-5-yl)ethyl phosphate => Thiamin monophosphate. 4-Amino-5-hydroxymethyl-2-methylpyrimidine diphosphate + 2-(2-Carboxy-4-methylthiazol-5-yl)ethyl phosphate <=> Thiamin monophosphate + Diphosphate + CO2 (R10712, EC 2.5.1.3). Catalysed by thiamine-phosphate pyrophosphorylase: thiE (K3U96_23670).
6. Thiamin monophosphate => Thiamin diphosphate. Reaction R00617.

[Thiamine salvage pathway, HMP/HET => TMP (module M00899, partly present)]
1. 5-(2-Hydroxyethyl)-4-methylthiazole => 4-Methyl-5-(2-phosphooxyethyl)thiazole. Reaction R04448.
2. New starting compound: 4-Amino-5-hydroxymethyl-2-methylpyrimidine => 4-Amino-2-methyl-5-(phosphooxymethyl)pyrimidine. ATP + 4-Amino-5-hydroxymethyl-2-methylpyrimidine <=> ADP + 4-Amino-2-methyl-5-(phosphooxymethyl)pyrimidine (R03471, EC 2.7.1.49). Catalysed by hydroxymethylpyrimidine/phosphomethylpyrimidine kinase: thiD.
3. 4-Amino-2-methyl-5-(phosphooxymethyl)pyrimidine => 4-Amino-5-hydroxymethyl-2-methylpyrimidine diphosphate. Reaction R04509 (thiD), as in step 4 of module M00896.
4. 4-Amino-5-hydroxymethyl-2-methylpyrimidine diphosphate + 4-Methyl-5-(2-phosphooxyethyl)thiazole => Thiamin monophosphate. 4-Amino-5-hydroxymethyl-2-methylpyrimidine diphosphate + 4-Methyl-5-(2-phosphooxyethyl)thiazole <=> Diphosphate + Thiamin monophosphate (R03223, EC 2.5.1.3). Catalysed by thiamine-phosphate pyrophosphorylase: thiE.

[Further reactions]
  Glycine => Iminoglycine. Glycine + Oxygen <=> Iminoglycine + Hydrogen peroxide (R07463, EC 1.4.3.19). Catalysed by glycine oxidase: thiO (K3U96_23665).
  Thiamin monophosphate => Thiamine. Thiamin monophosphate + H2O <=> Thiamine + Orthophosphate (R02135, EC 3.1.3.100). Catalysed by ribosome biogenesis GTPase / thiamine phosphate phosphatase: rsgA (K3U96_19205).
  Thiamin diphosphate => Thiamin monophosphate. Thiamin diphosphate + H2O <=> Thiamin monophosphate + Orthophosphate (R00615, EC 3.6.1.-). Catalysed by ribosome biogenesis GTPase / thiamine phosphate phosphatase: rsgA.
  Thiamin diphosphate => Thiamin triphosphate. Thiamin diphosphate + ADP <=> Thiamin triphosphate + AMP (R11319, EC 2.7.4.3). Catalysed by adenylate kinase: K3U96_20940.
  Thiamine => 4-Amino-5-hydroxymethyl-2-methylpyrimidine + 5-(2-Hydroxyethyl)-4-methylthiazole. Thiamine + H2O <=> 4-Amino-5-hydroxymethyl-2-methylpyrimidine + 5-(2-Hydroxyethyl)-4-methylthiazole + H+ (R02133, EC 3.5.99.2). Catalysed by thiaminase (transcriptional activator TenA): K3U96_00445.
  4-Amino-5-aminomethyl-2-methylpyrimidine => 4-Amino-5-hydroxymethyl-2-methylpyrimidine. 4-Amino-5-aminomethyl-2-methylpyrimidine + H2O <=> 4-Amino-5-hydroxymethyl-2-methylpyrimidine + Ammonia (R09993, EC 3.5.99.2). Catalysed by thiaminase (transcriptional activator TenA): K3U96_00445.
  D-Glyceraldehyde 3-phosphate + Pyruvate => 1-Deoxy-D-xylulose 5-phosphate. Pyruvate + D-Glyceraldehyde 3-phosphate <=> 1-Deoxy-D-xylulose 5-phosphate + CO2 (R05636, EC 2.2.1.7). Catalysed by 1-deoxy-D-xylulose-5-phosphate synthase: dxs (K3U96_15440).
